# Protein modification > phosphorylation > CMGC protein kinase superfamily > CDK protein kinase families > protein kinase (CDKF/CDK20)

Organism: Amborella trichopoda
Source: MapMan bin assignment (PLAZA 5.0)

Genes assigned to this bin (1):
- ATR0315G137

Identifier: 18.4.3.1.6
Parent bin: Protein modification > phosphorylation > CMGC protein kinase superfamily > CDK protein kinase families
